Pyridoxal phosphate biosynthesis in Croceibacterium atlanticum 26DY36

Genome GCF_001008165.2 (Alphaproteobacteria); 5 of 8 orthologous groups present.

- PdxB, 4-phosphoerythronate dehydrogenase (COG1052; EC 1.1.1.290): WYH_RS05630 (WP_046903063.1, 322 aa), WYH_RS12435 (WP_046904082.1, 333 aa), WYH_RS14410 (WP_046904389.1, 336 aa)
- dxs, Deoxyxylulose-5-phosphate synthase (COG1154; EC 2.2.1.7): WYH_RS10680 (WP_046903825.1, 640 aa)
- pdxA, 4-hydroxy-L-threonine phosphate dehydrogenase PdxA (COG1995; EC 1.1.1.262): WYH_RS05555 (WP_046903050.1, 338 aa)
- pdxJ, Pyridoxine 5'-phosphate synthase PdxJ (COG0854; EC 2.6.99.2): WYH_RS06330 (WP_046903169.1, 246 aa)
- pdxH, Pyridoxine/pyridoxamine 5'-phosphate oxidase (COG0259; EC 1.4.3.5): WYH_RS11560 (WP_046903954.1, 205 aa)
Not found in this genome: pdxK (COG2240), SNZ1 (COG0214), SNZ2 (COG0311)
